# Benzoate degradation - Ralstonia pseudosolanacearum GMI1000
KEGG pathway rso00362
Organism: Ralstonia pseudosolanacearum GMI1000 (Prokaryotes > Bacteria > Betaproteobacteria > Ralstonia)
Genes are placed on KEGG's reference pathway by orthology. The organism may not use every step.
Class: Metabolism > Xenobiotics biodegradation and metabolism

## Reactions
- 2-Oxo-2,3-dihydrofuran-5-acetate => 3-Oxoadipate. 2-Oxo-2,3-dihydrofuran-5-acetate + H2O <=> 3-Oxoadipate (R02991, EC 3.1.1.24). Catalysed by 3-oxoadipate enol-lactonase: pcaD (RSc2250), pcaD2 (RSc0298).
- Cyclohexane-1-carboxylate => trans-4-Hydroxycyclohexanecarboxylate. Cyclohexane-1-carboxylate + 2 Reduced ferredoxin + Oxygen + 2 H+ <=> trans-4-Hydroxycyclohexanecarboxylate + 2 Oxidized ferredoxin + H2O (R13327, EC 1.14.15.40). Catalysed by ferredoxin, 2Fe-2S: fdx (RSc1025).
- 2-Hydroxy-2,4-pentadienoate => 4-Hydroxy-2-oxopentanoate. 2-Hydroxy-2,4-pentadienoate + H2O <=> 4-Hydroxy-2-oxopentanoate (R02601, EC 4.2.1.80). Catalysed by 2-keto-4-pentenoate hydratase: putative hydratase/decarboxylase (RSp0891).
- 4-Hydroxy-2-oxopentanoate => Acetaldehyde + Pyruvate. Acetaldehyde + Pyruvate <=> 4-Hydroxy-2-oxopentanoate (R00750, EC 4.1.3.39). Catalysed by 4-hydroxy 2-oxovalerate aldolase: dmpG (RSp0895).
- Acetaldehyde <=> Acetyl-CoA. Acetaldehyde + CoA + NAD+ <=> Acetyl-CoA + NADH + H+ (R00228, EC 1.2.1.10). Catalysed by acetaldehyde dehydrogenase: dmpF (RSp0894).
- 2-Hydroxymuconate semialdehyde => 2-Hydroxymuconate. 2-Hydroxymuconate semialdehyde + NAD+ + H2O <=> 2-Hydroxymuconate + NADH + H+ (R02762, EC 1.2.1.85). Catalysed by aminomuconate-semialdehyde/2-hydroxymuconate-6-semialdehyde dehydrogenase: dmpC (RSp0890).
- 2-Hydroxymuconate <=> gamma-Oxalocrotonate (R03966, EC 5.3.2.6). Catalysed by 4-oxalocrotonate tautomerase: RSc0807, dmpI (RSp0893), RSp1151, RSp1645.
- gamma-Oxalocrotonate => 2-Hydroxy-2,4-pentadienoate. gamma-Oxalocrotonate <=> 2-Hydroxy-2,4-pentadienoate + CO2 (R02602, EC 4.1.1.77). Catalysed by 2-oxo-3-hexenedioate decarboxylase: putative hydratase/decarboxylase (RSp0892).
- 3-Oxoadipate => 3-Oxoadipyl-CoA. Succinyl-CoA + 3-Oxoadipate <=> Succinate + 3-Oxoadipyl-CoA (R02990, EC 2.8.3.6). Catalysed by 3-oxoadipate CoA-transferase, alpha subunit: pcaI (RSc2254); 3-oxoadipate CoA-transferase, beta subunit: pcaJ (RSc2253).
- 3-Oxoadipyl-CoA => Succinyl-CoA + Acetyl-CoA. Succinyl-CoA + Acetyl-CoA <=> CoA + 3-Oxoadipyl-CoA (R00829, EC 2.3.1.16, 2.3.1.174). Catalysed by acetyl-CoA acyltransferase: RSc0475; 3-oxoadipyl-CoA thiolase: pacF (RSc2252).
- 3,4-Dihydroxybenzoate => 3-Carboxy-cis,cis-muconate. 3,4-Dihydroxybenzoate + Oxygen <=> 3-Carboxy-cis,cis-muconate (R01631, EC 1.13.11.3). Catalysed by protocatechuate 3,4-dioxygenase, alpha subunit: pcaG (RSc1442); protocatechuate 3,4-dioxygenase, beta subunit: pcaH (RSc1441).
- 3-Carboxy-cis,cis-muconate => 2-Carboxy-2,5-dihydro-5-oxofuran-2-acetate. 2-Carboxy-2,5-dihydro-5-oxofuran-2-acetate <=> 3-Carboxy-cis,cis-muconate (R03307, EC 5.5.1.2). Catalysed by 3-carboxy-cis,cis-muconate cycloisomerase: pcaB (RSc2251).
- 2-Carboxy-2,5-dihydro-5-oxofuran-2-acetate <=> 2-Oxo-2,3-dihydrofuran-5-acetate. 2-Carboxy-2,5-dihydro-5-oxofuran-2-acetate <=> 2-Oxo-2,3-dihydrofuran-5-acetate + CO2 (R03470, EC 4.1.1.44). Catalysed by 4-carboxymuconolactone decarboxylase: pcaC (RSc2249), RSc0631, RSp1472.
- Parapyruvate => Pyruvate. Parapyruvate <=> 2 Pyruvate (R00008, EC 4.1.3.17). Catalysed by 4-hydroxy-4-methyl-2-oxoglutarate aldolase: RSp1231.
- 4-Hydroxybenzoate <=> 3,4-Dihydroxybenzoate. 4-Hydroxybenzoate + Oxygen + NADPH + H+ <=> 3,4-Dihydroxybenzoate + NADP+ + H2O (R01298, EC 1.14.13.2). Catalysed by p-hydroxybenzoate 3-monooxygenase: pobB (RSc2242).
- 4-Hydroxybenzoyl-CoA => 4-Hydroxybenzoate. 4-Hydroxybenzoyl-CoA + H2O <=> 4-Hydroxybenzoate + CoA (R01301, EC 3.1.2.23). Catalysed by 4-hydroxybenzoyl-CoA thioesterase: RSc1827, RSp0038.
- 3-Hydroxypimeloyl-CoA => 3-Oxopimeloyl-CoA. 3-Hydroxypimeloyl-CoA + NAD+ <=> 3-Oxopimeloyl-CoA + NADH + H+ (R05305, EC 1.1.1.35). Catalysed by 3-hydroxyacyl-CoA dehydrogenase: RSc1759, RSc0474.
- 3-Oxopimeloyl-CoA => Glutaryl-CoA. 3-Oxopimeloyl-CoA + CoA <=> Glutaryl-CoA + Acetyl-CoA (R05586, EC 2.3.1.16). Catalysed by acetyl-CoA acyltransferase: RSc0475.
- Glutaryl-CoA => Crotonoyl-CoA. Glutaryl-CoA + Electron-transferring flavoprotein <=> Crotonoyl-CoA + Reduced electron-transferring flavoprotein + CO2 (R02488, EC 1.3.8.6). Catalysed by glutaryl-CoA dehydrogenase: gcdH (RSc0756).
- Crotonoyl-CoA => (S)-3-Hydroxybutanoyl-CoA. (S)-3-Hydroxybutanoyl-CoA <=> Crotonoyl-CoA + H2O (R03026, EC 4.2.1.17). Catalysed by enoyl-CoA hydratase: paaF (RSc2872).
- (S)-3-Hydroxybutanoyl-CoA => Acetoacetyl-CoA. (S)-3-Hydroxybutanoyl-CoA + NADP+ <=> Acetoacetyl-CoA + NADPH + H+ (R01976, EC 1.1.1.157). Catalysed by 3-hydroxybutyryl-CoA dehydrogenase: paaH1 (RSc0244), paaH2 (RSc2013).
- Acetoacetyl-CoA => Acetyl-CoA. 2 Acetyl-CoA <=> CoA + Acetoacetyl-CoA (R00238, EC 2.3.1.16, 2.3.1.9). Catalysed by acetyl-CoA C-acetyltransferase: phbA (RSc1632), bktB (RSc1637), RSc1761, RSc0276; acetyl-CoA acyltransferase: RSc0475.
- 2,3-Dihydroxybenzoate => 3-Carboxy-2-hydroxymuconate semialdehyde. 2,3-Dihydroxybenzoate + Oxygen <=> 3-Carboxy-2-hydroxymuconate semialdehyde (R01507, EC 1.13.11.14). Catalysed by 2,3-dihydroxy-p-cumate/2,3-dihydroxybenzoate 3,4-dioxygenase: cmtC (RSp0888).
- 3-Carboxy-2-hydroxymuconate semialdehyde => 2-Hydroxymuconate semialdehyde. 2-Hydroxymuconate semialdehyde + CO2 <=> 3-Carboxy-2-hydroxymuconate semialdehyde (R02763, EC 4.1.1.-). Catalysed by HCOMODA/2-hydroxy-3-carboxy-muconic semialdehyde decarboxylase: cmtD (RSp0889).
- 4-Carboxy-4-hydroxy-2-oxoadipate <=> Oxaloacetate + Pyruvate (R00350, EC 4.1.3.17). Catalysed by 4-hydroxy-4-methyl-2-oxoglutarate aldolase: RSp1231.

## Compounds on the reference map, across all species
Pyruvate; Acetyl-CoA; Oxaloacetate; Acetaldehyde; Catechol; Succinyl-CoA; Phenol; 4-Hydroxybenzoate; Benzoate; 2,3-Dihydroxybenzoate; 3,4-Dihydroxybenzoate; Acetoacetyl-CoA; Benzoyl-CoA; Glutaryl-CoA; Hydroquinone; 3-Hydroxybenzoate; 2-Hydroxy-2,4-pentadienoate; 2,5-Dihydroxybenzoate; 2-Hydroxymuconate semialdehyde; 3-Oxoadipate; Crotonoyl-CoA; Pimeloyl-CoA; (S)-3-Hydroxybutanoyl-CoA; 3-Carboxy-cis,cis-muconate; 2-Carboxy-2,5-dihydro-5-oxofuran-2-acetate; Benzene; Resorcinol; 2-Maleylacetate; 3-Oxoadipyl-CoA; Glutaconyl-1-CoA; cis,cis-Muconate; 2-Hydroxymuconate; 4-Methoxybenzoate; Benzene-1,2,4-triol; 4-Hydroxybenzoyl-CoA; gamma-Oxalocrotonate; 2-Oxo-2,3-dihydrofuran-5-acetate; 4-Hydroxy-2-oxopentanoate; 2-Pyrone-4,6-dicarboxylate; 3-Hydroxy-cis,cis-muconate; 4-Oxocyclohexanecarboxylate; cis-1,2-Dihydrobenzene-1,2-diol; 4-Carboxy-4-hydroxy-2-oxoadipate; (1E,3E)-4-Hydroxybuta-1,3-diene-1,2,4-tricarboxylate; trans-4-Hydroxycyclohexanecarboxylate; (1E)-4-Oxobut-1-ene-1,2,4-tricarboxylate; 3-Carboxy-2-hydroxymuconate semialdehyde; 4-Carboxy-2-hydroxymuconate semialdehyde; 3-Carboxy-2,5-dihydro-5-oxofuran-2-acetate; 2-Hydroxy-2-hydropyrone-4,6-dicarboxylate; Parapyruvate; 4-Methylene-2-oxoglutarate; (1R,6S)-1,6-Dihydroxycyclohexa-2,4-diene-1-carboxylate; Cyclohexa-1,5-diene-1-carbonyl-CoA; 2-Aminobenzenesulfonate; 3-Sulfocatechol; 3-Hydroxypimeloyl-CoA; 3-Oxopimeloyl-CoA; 6-Carboxyhex-2-enoyl-CoA; 6-Hydroxycyclohex-1-ene-1-carbonyl-CoA; Cyclohexa-2,5-diene-1-carbonyl-CoA; Cyclohexa-1,4-diene-1-carbonyl-CoA; Cyclohex-1-ene-1-carbonyl-CoA; 2-Hydroxycyclohexane-1-carbonyl-CoA; 2-Oxocyclohexane-1-carbonyl-CoA; 6-Oxocyclohex-1-ene-1-carbonyl-CoA; Cyclohexane-1-carboxylate; Cyclohexane-1-carbonyl-CoA; 5-Carboxy-2-pentenoyl-CoA; (S)-5-Oxo-2,5-dihydrofuran-2-acetate; 3,4-Didehydroadipyl-CoA; 3,4-Didehydroadipyl-CoA semialdehyde; 2,3-Epoxy-2,3-dihydrobenzoyl-CoA; 2,6-Dihydroxybenzoate; cis-4-Hydroxycyclohexane-1-carboxylate; 4-Oxocyclohex-2-ene-1-carboxylate; 4-Oxocyclohex-2,5-dienecarboxylate

## Related pathways
- Glycolysis / Gluconeogenesis; Citrate cycle (TCA cycle); Tyrosine metabolism; Phenylalanine metabolism; Chlorocyclohexane and chlorobenzene degradation; Aminobenzoate degradation; Folate biosynthesis
